Galactose metabolism in Photobacterium phosphoreum
Subsystem of Photobacterium_phosphoreum_S19_bc15__testmultiplegenomes.RAST.fbamodel (TheMEMOLab/SalmonMicrobialGenomeAtlas_SMGA), a genome-scale metabolic model of Photobacterium phosphoreum. It holds 9 reactions and 14 genes.
The model file names no subsystems; reactions are grouped by the subsystem or pathway that their identifiers have in BiGG, VMH, KEGG or MetaCyc, so a group may be only a fragment of its pathway.

- ATP + D-Tagatose 6-phosphate ⇌ ADP + H+ + D-Tagatose 1,6-biphosphate in the cytosol_0. ATP:D-tagatose-6-phosphate 1-phosphotransferase (EC 2.7.1.11, 2.7.1.144, 2.7.1.56), encoded by Photobacterium_phosphoreum_S19_bc15__testmultiplegenomes.RAST.CDS.529.
- D-Tagatose 1,6-biphosphate ⇌ Glycerone-phosphate + Glyceraldehyde3-phosphate in the cytosol_0. D tagatose 1 6 bisphosphate D glyceraldehyde 3 phosphate lyase glycerone phosphate forming (EC 4.1.2.40), encoded by Photobacterium_phosphoreum_S19_bc15__testmultiplegenomes.RAST.CDS.3595 or (Photobacterium_phosphoreum_S19_bc15__testmultiplegenomes.RAST.CDS.3414 or Photobacterium_phosphoreum_S19_bc15__testmultiplegenomes.RAST.CDS.3413).
- UDP-glucose ⇌ UDP-galactose in the cytosol_0. UDPglucose 4-epimerase (EC 5.1.3.2), encoded by Photobacterium_phosphoreum_S19_bc15__testmultiplegenomes.RAST.CDS.4123 or Photobacterium_phosphoreum_S19_bc15__testmultiplegenomes.RAST.CDS.1134.
- UDP-glucose + D-Galactose 1-phosphate ⇌ UDP-galactose + Glucose-1-phosphate in the cytosol_0. UDPglucose:alpha-D-galactose-1-phosphate uridylyltransferase (EC 2.7.7.12), encoded by Photobacterium_phosphoreum_S19_bc15__testmultiplegenomes.RAST.CDS.1607.
- H2O + Sucrose → D-Glucose + D-Fructose in the cytosol_0. sucrose glucohydrolase (EC 3.2.1.10, 3.2.1.20, 3.2.1.48), encoded by Photobacterium_phosphoreum_S19_bc15__testmultiplegenomes.RAST.CDS.4545.
- Dulcose + Protein N-pros-phosphohistidine ⇌ Galactitol 1-phosphate + Protein histidine in the cytosol_0. Protein-N(pai)-phosphohistidine:sugar N(pai)-phosphotransferase (EC 2.7.1.69), encoded by (Photobacterium_phosphoreum_S19_bc15__testmultiplegenomes.RAST.CDS.3495 or Photobacterium_phosphoreum_S19_bc15__testmultiplegenomes.RAST.CDS.1074) or Photobacterium_phosphoreum_S19_bc15__testmultiplegenomes.RAST.CDS.3985.
- H2O + N-Acetyl-D-galactosamine 6-phosphate ⇌ Acetate + D-Galactosamine 6-phosphate in the cytosol_0. N-Acetyl-D-galactosamine 6-phosphate amidohydrolase (EC 3.5.1.25), encoded by Photobacterium_phosphoreum_S19_bc15__testmultiplegenomes.RAST.CDS.4258 or Photobacterium_phosphoreum_S19_bc15__testmultiplegenomes.RAST.CDS.3407.
- ATP + Galactose → ADP + H+ + D-Galactose 1-phosphate in the cytosol_0. ATP:D-galactose 1-phosphotransferase (EC 2.7.1.6), encoded by Photobacterium_phosphoreum_S19_bc15__testmultiplegenomes.RAST.CDS.1608.
- UTP + D-Galactose 1-phosphate → PPi + UDP-galactose in the cytosol_0. UTP alpha D galactose 1 phosphate uridylyltransferase (EC 2.7.7.10), encoded by Photobacterium_phosphoreum_S19_bc15__testmultiplegenomes.RAST.CDS.1607.

Genes: Photobacterium_phosphoreum_S19_bc15__testmultiplegenomes.RAST.CDS.529, Photobacterium_phosphoreum_S19_bc15__testmultiplegenomes.RAST.CDS.4123, Photobacterium_phosphoreum_S19_bc15__testmultiplegenomes.RAST.CDS.1134, Photobacterium_phosphoreum_S19_bc15__testmultiplegenomes.RAST.CDS.3595, Photobacterium_phosphoreum_S19_bc15__testmultiplegenomes.RAST.CDS.3414, Photobacterium_phosphoreum_S19_bc15__testmultiplegenomes.RAST.CDS.3413, Photobacterium_phosphoreum_S19_bc15__testmultiplegenomes.RAST.CDS.4545, Photobacterium_phosphoreum_S19_bc15__testmultiplegenomes.RAST.CDS.3495, Photobacterium_phosphoreum_S19_bc15__testmultiplegenomes.RAST.CDS.1074, Photobacterium_phosphoreum_S19_bc15__testmultiplegenomes.RAST.CDS.3985, Photobacterium_phosphoreum_S19_bc15__testmultiplegenomes.RAST.CDS.1607, Photobacterium_phosphoreum_S19_bc15__testmultiplegenomes.RAST.CDS.4258, Photobacterium_phosphoreum_S19_bc15__testmultiplegenomes.RAST.CDS.3407, Photobacterium_phosphoreum_S19_bc15__testmultiplegenomes.RAST.CDS.1608